FAD biosynthesis in Leptospira broomii serovar Hurstbridge str. 5399

Class: Cofactor biosynthesis. Proteins placed by automatic annotation (unreviewed entries).

Sub-pathway: FAD from FMN
Step 1 of 1: FAD synthase (EC 2.7.7.2); riboflavin kinase (EC 2.7.1.26). Genes: ribF (LEP1GSC050_2692, T0GBC9)
  FMN + ATP + H(+) = FAD + diphosphate [RHEA:17237]
  riboflavin + ATP = FMN + ADP + H(+) [RHEA:14357]
